Organism: Leptospira tipperaryensis. Proteins placed by automatic annotation (unreviewed entries).

Sub-pathway: prephenate from chorismate
Step 1 of 1: chorismate mutase (EC 5.4.99.5); prephenate dehydratase (EC 4.2.1.51). Genes: A0128_05580 (A0A1D7V270)
  chorismate = prephenate [RHEA:13897]
  prephenate + H(+) = 3-phenylpyruvate + CO2 + H2O [RHEA:21648]

Pathway: prephenate biosynthesis (metabolic intermediate biosynthesis) in Leptospira tipperaryensis.
